UMP biosynthesis via de novo pathway in Paenibacillus lutimineralis

Class: Pyrimidine metabolism. Proteins placed by automatic annotation (unreviewed entries).

Sub-pathway: (S)-dihydroorotate from bicarbonate
Step 1 of 3: carbamoyl-phosphate synthase (glutamine-hydrolyzing) (EC 6.3.5.5); glutaminase (EC 3.5.1.2). Genes: carA (EI981_08740, A0A3S9UW32)
  hydrogencarbonate + L-glutamine + 2 ATP + H2O = carbamoyl phosphate + L-glutamate + 2 ADP + phosphate + 2 H(+) [RHEA:18633]
  L-glutamine + H2O = L-glutamate + NH4(+) [RHEA:15889]
Step 1 of 3: carbamoyl-phosphate synthase (glutamine-hydrolyzing) (EC 6.3.5.5); carbamoyl-phosphate synthase (ammonia) (EC 6.3.4.16). Genes: carB (EI981_08745, A0A3S9UW34)
  hydrogencarbonate + L-glutamine + 2 ATP + H2O = carbamoyl phosphate + L-glutamate + 2 ADP + phosphate + 2 H(+) [RHEA:18633]
  hydrogencarbonate + NH4(+) + 2 ATP = carbamoyl phosphate + 2 ADP + phosphate + 2 H(+) [RHEA:18029]
Step 2 of 3: aspartate carbamoyltransferase (EC 2.1.3.2). Genes: pyrB (EI981_08730, A0A3S9UW26)
  carbamoyl phosphate + L-aspartate = N-carbamoyl-L-aspartate + phosphate + H(+) [RHEA:20013]
Step 3 of 3: dihydroorotase (EC 3.5.2.3). Genes: pyrC (EI981_08735, A0A3S9UW52)
  (S)-dihydroorotate + H2O = N-carbamoyl-L-aspartate + H(+) [RHEA:24296]

Sub-pathway: orotate from (S)-dihydroorotate (quinone route)
Step 1 of 1: dihydroorotate dehydrogenase (quinone) (EC 1.3.5.2); dihydroorotate dehydrogenase (NAD(+)) (EC 1.3.1.14). Genes: pyrD (EI981_19245, A0A3S9V1E8)
  (S)-dihydroorotate + a quinone = orotate + a quinol [RHEA:30187]
  (S)-dihydroorotate + NAD(+) = orotate + NADH + H(+) [RHEA:13513]

Sub-pathway: UMP from orotate
Step 1 of 2: orotate phosphoribosyltransferase (EC 2.4.2.10). Genes: pyrE (EI981_08755, A0A3S9UWU1)
  orotidine 5'-phosphate + diphosphate = orotate + 5-phospho-alpha-D-ribose 1-diphosphate [RHEA:10380]
Step 2 of 2: orotidine-5'-phosphate decarboxylase (EC 4.1.1.23). Genes: pyrF (EI981_08750, A0A3S9UW37)
  orotidine 5'-phosphate + H(+) = UMP + CO2 [RHEA:11596]

Not placed at a step:
Member. Genes: pyrD (EI981_11605, A0A3Q9I8F6)
  (S)-dihydroorotate + A = orotate + AH2 [RHEA:18073]
